Beta-ketoadipate pathway in Acinetobacter pragensis

Class: Aromatic compound metabolism. Proteins placed by automatic annotation (unreviewed entries).

Sub-pathway: 5-oxo-4,5-dihydro-2-furylacetate from catechol
Step 1 of 3: catechol 1,2-dioxygenase (EC 1.13.11.1). Genes: AZH43_17880 (A0A151XY38), AZH43_08500 (A0A151Y4H0), AZH43_05735 (A0A151Y5R8)
  catechol + O2 = cis,cis-muconate + 2 H(+) [RHEA:23852]
Step 3 of 3: muconolactone Delta-isomerase (EC 5.3.3.4). Genes: AZH43_17050 (A0A151XYF3), AZH43_09315 (A0A151Y3S4), AZH43_09365 (A0A151Y3T3), AZH43_05740 (A0A151Y5U3)
  (S)-muconolactone = (4,5-dihydro-5-oxofuran-2-yl)-acetate [RHEA:12348]
